A pathway in Equus caballus.

Steps of the pathway (the order is not curated; it follows the arrows of the diagram):
1. 7-Dehydrocholesterol is converted to Cholecalciferol
2. Cholecalciferol is converted to 25-hydroxycholecalciferol (catalysed by CYP2R1)
3. 25-hydroxycholecalciferol is converted to 1,25-dihydroxycholecalciferol:Vitamin D receptor agonists complex (catalysed by CYP27B1)
4. Kidney -- REN
5. AGT -- Liver
6. AGT is converted to Angiotensin I (stimulated by REN)
7. Angiotensin I -- ([Apoptosis], [Fibrosis], [Inflammation])
8. Angiotensin I is converted to Angiotensin II (catalysed by ACE)
9. Angiotensin II is converted to Angiotensin I (catalysed by ACE2)
10. Angiotensin II binds AGTR2
11. Angiotensin II binds AGTR1
12. AGTR2 is converted to & anti-proliferation (dashed line)
13. AGTR1 is converted to Increase in Na, K retention, Increase vasoconstriction ([Cytokines and inflammation], [ROS production]) (dashed line)
14. AGTR1 stimulates Aldosterone
15. 1,25-dihydroxycholecalciferol inhibits REN
16. S inhibits ACE2
17. 1,25-dihydroxycholecalciferol stimulates ACE2 (PMID 32685191)
18. 1,25-dihydroxycholecalciferol -- Strong immunity

Gene products (8): AGT, AGTR1, AGTR2, CYP2R1, ACE2, REN, CYP27B1, ACE

Small molecules: Aldosterone (Wikidata Q184564), 1,25-dihydroxycholecalciferol (CHEBI:17823), Vitamin D receptor agonists (CHEBI:139503), 25-hydroxycholecalciferol (CHEBI:17933), Angiotensin I (CHEBI:2718), 7-Dehydrocholesterol (CHEBI:17759), Cholecalciferol (CHEBI:28940), Angiotensin II (HMDB01035)

Pathway name: Non-classical role of vitamin D
Equus caballus pathway, WikiPathways WP5133
This pathway was inferred from Homo sapiens pathway WP5133.gpml (WP5133_r136741) with a 100.0% conversion rate.
Classified as: vitamin D metabolic pathway; vitamin D signaling pathway; diabetes mellitus; COVID-19; hypertension

Vitamin D is known for its participation in various skeletal and non-skeletal muscle homeostasis. In addition to Calcium (Ca²⁺) and phosphorous (P) absorption, its association with CVD, hypertention, cancer, obesity, diabetes and immune system has been reported. It actively participates in the regulation of cardiovascular system through Renin Angiotensin Aldosterone System (RAAS). Renin is secreted by the kidney and it activates the formation of angiotensin II that leads to the decreased production of nitric oxide (NO) and increased endothelial vascular dysfunction (Pérez-Hernández et al., 2016). Vitamin D causes the insulin release, facilitates muscle contraction and glucose uptake by enhancing the activity of glucose transporter 4 (GLUT4) channels in the cells (Berridge, 2017) and reduces the aldosterone . From last few years vitamin D has gained special attention as immunomodulatory agent. The immunologic cells such as B cells, T cells, and antigen presenting cells express vitamin D receptors on their cells as well as are capable of synthesizing vitamin D metabolites especially calcitriol. The beneficial effects of vitamin D are linked with both innate and adaptive immune systems. During vitamin D deficiency an unwanted production of pro-inflammatory cytokines cause atherosclerotic lesions and atherogenesis. These conditions lead to increased vasoconstriction and decreased vasodilation, endothelial dysfunction, and alleviated nitric oxide formation. Furthermore, the expression of angiotensin-converting enzyme 2 (ACE2; responsible for the retrospective production of Ang1-7 form Ang II) is also reduced in vitamin D deficient subjects. Such individuals are more vulnerable to infectious diseases, especially, recent pandemic of COVID-19 (Malek Mahdavi, 2020).

Linked pathways: Cytokines and inflammation; Vasodilation; ROS production; Apoptosis; Fibrosis; Inflammation
Diagram labels: Skin; UV (295-320 nm); Blood stream; SARS glycoprotein spike; SARS Cov-2 with genome
Notes on components:
- AGT: "Angiotensinogen" originally
- AGTR1: "Type-1 angiotensin II receptor" originally
- AGTR2: "Type-2 angiotensin II receptor" originally
- CYP2R1: "25-hydroxylase" originally
- AGTR1: "Renal Type-1 angiotensin II receptor" originally
- REN: "Renin" originally
- CYP27B1: "1-alpha-hydroxylase" originally
References:
- McLachlan CS (2020) The angiotensin-converting enzyme 2 (ACE2) receptor in the prevention and treatment of COVID-19 are distinctly different paradigms. Clin Hypertens. PMID 32685191